Organism: Gallus gallus

Inferred computationally, by protein orthology, from the curated human pathway; names of forms and residue numbers follow that pathway's proteins.

Steps, following the curated links (steps without a link are placed after those that make their inputs):

(1) AGMO cleaves alkylglycerol into fatty aldehyde and glycerol
Reaction: BH4 + O2 + alkylglycerol => Glycerol + fatty aldehyde + H2O + q-BH2
Compartment: cytosol
Catalysed by: AGMO [endoplasmic reticulum membrane], glyceryl-ether monooxygenase activity (EC 1.14.16.5)
Where:
  BH4 = sapropterin
  q-BH2 = L-erythro-7,8-dihydrobiopterin
PMID: 20643956

(2) Conversion of Glycerol to Glycerol-3-phosphate
Reaction: Glycerol + ATP => ADP + G3P
Compartment: cytosol
Catalysed by: GK2, glycerol kinase activity (EC 2.7.1.30)
Where:
  G3P = sn-glycerol 3-phosphate(2-)
PMID: 15845384
Leads to: step 3
Leads on, in another pathway, to: G3P is acylated to 1-acyl LPA by AGPAT6; G3P is acylated to 1-acyl LPA by GPAM/GPAT2 (OM)

(3) Conversion of glycerol-3-phosphate to lysophosphatidic acid
Reaction: G3P + FACoA => CoA-SH + 1-acyl LPA
Compartment: cytosol
Catalysed by: GPAM or GPAT2 [mitochondrial outer membrane], glycerol-3-phosphate O-acyltransferase activity (EC 2.3.1.15)
Where:
  FACoA = fatty acyl-CoA(4-)
  CoA-SH = coenzyme A(4-)
  1-acyl LPA = 1-acyl-sn-glycerol 3-phosphate
  GPAM or GPAT2 = any of GPAM(1-828), GPAT2
PMID: 19336658, 18238778, 18718904
Follows, from another pathway: DHAP is converted to G3P by GPD1/GPD1L
Leads on, in another pathway, to: 1-acyl LPA is acylated to PA by AGPAT (LPAAT)

(4) Conversion of Phosphatidic Acid to Diacylglycerol
Reaction: 1,2-daG3P + H2O => DAG + Pi
Compartment: cytosol
Catalysed by: lipins [endoplasmic reticulum membrane], phosphatidate phosphatase activity (EC 3.1.3.4)
Where:
  1,2-daG3P = 1,2-diacyl-sn-glycerol 3-phosphate(2-)
  DAG = 1,2-diacyl-sn-glycerol
  lipins = any of LPIN1, LPIN2
PMID: 18694939, 17158099
Follows, from another pathway: 1-acyl LPA is acylated to PA by AGPAT (LPAAT)
Leads to: step 5

(5) Conversion of Diacylglycerol to Triacylglycerol [DGAT2]
Reaction: DAG + FACoA => TAG + CoA-SH
Compartment: cytosol
Catalysed by: DGAT2 [endoplasmic reticulum membrane], diacylglycerol O-acyltransferase activity (EC 2.3.1.20)
Where:
  TAG = triglyceride
PMID: 14521909, 11481335

(6) MOGAT1,2,3 transfer acyl group from acyl-CoA to 2-acylglycerol to form DAG
Reaction: acyl-CoA + 2AG => DAG + CoA-SH
Compartment: cytosol
Catalysed by: MOGAT1,2,3 [endoplasmic reticulum membrane], 2-acylglycerol O-acyltransferase activity (EC 2.3.1.22)
Where:
  2AG = 2-monoglyceride
  MOGAT1,2,3 = any of MOGAT1, MOGAT2, LOC112533497
PMID: 12824082, 12618427, 25838202, 14970677

Members (10): AGMO, DGAT2, GK2, GPAM, GPAT2, LOC112533497, LPIN1, LPIN2, MOGAT1, MOGAT2

Pathway: Triglyceride biosynthesis
Reactome R-GGA-75109; GO: triglyceride biosynthetic process (GO:0019432)

Part of: Triglyceride metabolism

PMID: 8944226